microRNA family: miR-200a-3p (seed AACACUG)
Species: Macaca mulatta
Database: TargetScanHuman 8.0
Description: Members: mml-miR-200a-3p UAACACUGUCUGGUAACGAUGU
Method: default predictions from seed matches in 3' UTRs; a lower score predicts stronger repression; sites lie in this species' sequence aligned to the human 3' UTR, and genes are matched by the human symbol

Cumulative weighted context++ score -0.4 or lower (80):
- DR1 (down-regulator of transcription 1)
- LOC718141 (UDP-glucuronosyltransferase 1A9)
- YAF2 (YY1 associated factor 2)
- YY1 (YY1 transcription factor)
- TGFB2 (transforming growth factor beta 2)
- ACOT7 (acyl-CoA thioesterase 7)
- ZFR (zinc finger RNA binding protein)
- UGT1A6
- DMWD (DM1 locus, WD repeat containing)
- HDIP1 (HDAC and MIER1 interacting protein 1)
- KLHDC2 (kelch domain containing 2)
- FOXJ3 (forkhead box J3)
- ZNHIT3 (zinc finger HIT-type containing 3)
- UGT1A5
- MAGED4 (MAGE family member D4)
- TTR (transthyretin)
- LYSMD3 (LysM domain containing 3)
- MAGED4B (MAGE family member D4B)
- GATA6 (GATA binding protein 6)
- LHX1 (LIM homeobox 1)
- FOXC1 (forkhead box C1)
- UGT1A10
- PHYHIPL (phytanoyl-CoA 2-hydroxylase interacting protein like)
- NME1 (NME/NM23 nucleoside diphosphate kinase 1)
- ZCCHC24 (zinc finger CCHC-type containing 24)
- ELAVL2 (ELAV like RNA binding protein 2)
- TMEM170B (transmembrane protein 170B)
- AGFG2 (ArfGAP with FG repeats 2)
- RANBP6 (RAN binding protein 6)
- EPN1 (epsin 1)
- UGT1A4
- PDXP (pyridoxal phosphatase)
- MNX1 (motor neuron and pancreas homeobox 1)
- TFRC (transferrin receptor)
- UGT1A9
- CDK8 (cyclin dependent kinase 8)
- UGT1A1 (UDP glucuronosyltransferase 1 family, polypeptide A1)
- PPM1E (protein phosphatase, Mg2+/Mn2+ dependent 1E)
- GNA13 (G protein subunit alpha 13)
- UGT1A3
- ZNF385D (zinc finger protein 385D)
- UGT1A8
- LYPLA1 (lysophospholipase 1)
- SLC18A2 (solute carrier family 18 member A2)
- HECTD1 (HECT domain E3 ubiquitin protein ligase 1)
- C1orf21
- ANP32E (acidic nuclear phosphoprotein 32 family member E)
- KLF12 (KLF transcription factor 12)
- FUS (FUS RNA binding protein)
- SLC35C1 (solute carrier family 35 member C1)
- FAM8A1 (family with sequence similarity 8 member A1)
- RFX7 (regulatory factor X7)
- WTAP (WT1 associated protein)
- LMO3 (LIM domain only 3)
- PIGW (phosphatidylinositol glycan anchor biosynthesis class W)
- EPHA7 (EPH receptor A7)
- CRIP2 (cysteine rich protein 2)
- PRKACB (protein kinase cAMP-activated catalytic subunit beta)
- PGRMC2 (progesterone receptor membrane component 2)
- SOBP (sine oculis binding protein homolog)
- BRI3BP (BRI3 binding protein)
- P2RY1 (purinergic receptor P2Y1)
- ADPGK (ADP dependent glucokinase)
- SCD5 (stearoyl-CoA desaturase 5)
- IQCJ-SCHIP1
- STAT4 (signal transducer and activator of transcription 4)
- EDEM1 (ER degradation enhancing alpha-mannosidase like protein 1)
- SCHIP1 (schwannomin interacting protein 1)
- YWHAG (tyrosine 3-monooxygenase/tryptophan 5-monooxygenase activation protein gamma)
- C3H21orf91 (chromosome 3 C21orf91 homolog)
- ZBTB34 (zinc finger and BTB domain containing 34)
- RNF145 (ring finger protein 145)
- ZEB1 (zinc finger E-box binding homeobox 1)
- LPAR3 (lysophosphatidic acid receptor 3)
- ZEB2 (zinc finger E-box binding homeobox 2)
- TLCD4 (TLC domain containing 4)
- SUPT3H (SPT3 homolog, SAGA and STAGA complex component)
- TRIM23 (tripartite motif containing 23)
- IGSF6 (immunoglobulin superfamily member 6)
- TADA1 (transcriptional adaptor 1)

Score from -0.4 to -0.2 (257):
PPP2CA, CHP1, PANK3, RWDD4, TSPAN4, ARL4A, ERG, PTPRG, CIAO1, PFKM, TRHDE, FAM91A1, SLC39A9, GSG1, PPM1L, TTLL7, SLC16A7, KHDRBS2, FAM168B, PITX2, SERPINH1, BEND4, RFX1, RHEB, QSER1,
TENM3, FGF13, FOXN2, PCDH8, ELK3, DNAJC13, FNIP2, TSHZ3, ACP3, IPO5, FBXL2, MBNL3, NUDCD1, DSTYK, TMEM192, POU3F3, SDC2, GPC2, DZIP1, TSC1, ZNF684, DEK, RAP2C, BHLHE40, IRS2,
MYRIP, CCDC6, TMED9, LPGAT1, EVI5L, FAM184B, TNKS2, PAQR9, OXSR1, HOXC13, DUSP3, FOXA1, ACO1, MYBL1, CDK13, SIRAL1, SRM, ELMOD1, PLAG1, KEAP1, CBL, OSBPL11, CTBP2, TTBK2, BCAP29,
ERC2, MSANTD4, TGFBR1, RAB38, GPAT4, EPGN, SMC5, ARHGEF18, FKBP5, CEP43, SLC35D1, BRMS1L, ST3GAL5, MOCS2, SIAH1, LPIN2, LOC702712, GRB2, C6orf120, B3GNT2, RALGPS2, CLOCK, AKIRIN1, ARHGAP24, RNF11,
SOX17, NRIP3, ZNF618, ALG2, FAM220A, STRN, SLC71A1, THRB, B3GNT5, STX2, ZMPSTE24, EXOC7, ATP6V1A, KCTD12, SIRT1, TP53INP1, PPT2, DCAF8, HMG20A, HIPK3, APBB2, SHOC1, SOCS5, KLHDC10, EPHA2,
CTNND2, RNF38, KHDRBS3, GNPTG, SNX27, GNAI1, YPEL5, TNFAIP3, NUP98, ZFAND5, DLC1, NR6A1, GPRC5C, PLEK, CXXC4, CFL2, PRKCE, TMEM216, SIK1, TNRC6B, MAP2K4, UBE2G1, CREBRF, CALCR, SRSF10,
TFAP2C, NIPAL3, STIMATE, SAXO6, BAHD1, XPC, NRP1, CCND2, LUZP6, PAX3, DCTN6, TCF12, ATXN1, DCP2, SLC38A9, MTPN, MAP2K7, FLJ20373, PTEN, SLC6A9, DUSP7, GAB1, MN1, HSPA13, SPDL1,
HCN1, ABL2, URGCP, HOXA11, VPS26B, HGF, NCOA2, SREK1IP1, STX16, VDAC3, BRD3, MIB1, SEPTIN11, CDK6, HS2ST1, RP5-1052I5.2, TCERG1, SFPQ, NAP1L4, CCDC80, MYH10, GMPS, MBTPS2, GPR6, CDC14A,
ENPP5, OLIG3, MBNL1, DDX5, SLC30A1, GLRX, NDFIP2, KCTD20, EGLN1, SLC25A3, PRKAR1A, MEGF9, IKZF2, REEP3, ST3GAL3, HCAR3, SNX18, PTP4A1, HMGCS1, MYT1L, NDNF, UBE3A, CRLF3, RNF185, FNBP1L,
ADRB1, EXOC5, BRWD1, MAP7D1, CDC42EP3, KIAA0408, CDV3, CSF3, SLC6A5, RCN2, CDC25B, FNDC3B, DOCK4, C4orf29, SYT4, RARB, YTHDF2, TMEM135, ZNF281, SUV39H2, RYBP, CHD2, RBM20, ATXN7L1, FOXA2,
ATXN7, ZCCHC3, CCNE2, S100PBP, HNRNPF, RBM33, PCNXL4

Score weaker than -0.2, or not scored (555):
ABCE1, AC138655.1, ACVR2A, ADD3, ADGRL2, AFF1, AFG2A, AGFG1, AGPS, AKAP11, ALG9, AMOTL1, AMPD2, ANK2, ANKFY1, ANKLE2, ANKRD44, ANKRD50, ANO6, APOH, APOLD1, APPBP2, ARFGEF2, ARHGAP23, ARID5B,
ARL5A, ARL5B, ASXL1, ASXL3, ATAD2B, ATF7IP, ATG7, ATP10D, ATP1B1, ATP2A2, ATP6V1B2, ATP6V1C2, ATP8A1, ATP8A2, B3GALT1, BACE1, BACH2, BAP1, BAZ2B, BBX, BCL11B, BCL2L13, BMAL1, BNC2, BRD4,
C11orf30, C18orf21, C18orf25, C1orf35, C3orf14, CACNA1E, CACNA1I, CACNA2D1, CADM1, CADM2, CALU, CAMSAP1, CAMSAP2, CANX, CASTOR2, CBX1, CBX5, CCDC85C, CCNL2, CCNT2, CD47, CDC25A, CDC42BPB, CDH10, CDK17,
CDON, CDS2, CELF1, CELF6, CEP170, CERS6, CFAP44, CGGBP1, CHD9, CHKA, CHRDL1, CLASP2, CLCN5, CLIP2, CNOT2, CNOT6, CNP, CNTN1, COG8, CORO1C, CPD, CPEB4, CRACD, CSNK1A1, CSNK1G1,
CSNK1G3, CSNK2A1, CUL3, CUL4B, CXADR, CYP26B1, DAB1, DACT3, DAPK1, DCUN1D3, DCX, DDHD1, DIP2B, DIS3, DLG3, DMXL1, DNAAF9, DOLPP1, DONSON, DPYSL3, DRD2, DSEL, DUSP1, DYNLL2, DYRK2,
EGR2, EIF4EBP2, EIF5, ELAVL4, ELF2, ELL2, ELMOD2, ENAH, EPCIP, ESCO1, ESRRG, ETNK1, EVX2, FAM168A, FAT2, FAXC, FBRS, FBXL19, FBXL20, FHIP2A, FLI1, FOXJ1, FOXN3, FOXP1, FOXP2,
FRMD4A, FRMD6, FSD1L, FZD4, G3BP2, GAD2, GCNT2, GCNT4, GDF6, GEMIN5, GIGYF1, GJC1, GLCCI1, GMEB1, GNG7, GNL1, GOLM1, GPC6, GPD1, GPHN, GPM6B, GPR137B, GPR137C, GPR161, GPR174,
GPR63, GPR75, GREB1L, GRHL2, GRIN2D, GRIN3A, GSKIP, GTPBP8, GXYLT2, H1-0, H2AZ1, HARBI1, HDAC4, HECW1, HIC2, HIPK1, HIPK2, HLF, HNMT, HNRNPAB, HNRNPR, HTR2A, HYCC2, IDE, IDS,
IFFO2, IFNAR1, IGDCC4, IGF1R, IGF2, IGF2BP1, IGF2BP2, IRF2BPL, ITSN1, JAG1, JMJD1C, KAT6B, KATNAL1, KCNC2, KCNH3, KCNJ2, KCNN3, KDM2B, KDM3A, KIAA1549L, KIAA1958, KIF17, KIF1C, KIF3A, KLF3,
KLHL18, KMT2A, KMT2C, KPNA4, LDLRAD4, LENG8, LGALSL, LHX6, LMBR1, LMLN, LPP, LRATD2, LRP1B, LRRC1, LRRC8A, LSAMP, LYPD6, MACF1, MACO1, MAGI2, MAP3K2, MAP4K4, MAPK1, MAPRE2, MARCHF1,
MARCHF6, MARK1, MBD5, MBOAT2, MBTD1, MCOLN3, MDGA1, MED13L, MED20, MEIS2, MEMO1, METTL24, METTL9, MFN1, MGAT5, MIER1, MIER3, MMP16, MMP24, MNAT1, MOB3B, MPPED2, MPRIP, MSANTD2, MSH6,
MSL1, MTA3, MTCL3, MTF2, MTMR12, MTSS1, MVB12B, MYO5A, MYO9A, NAA50, NAA60, NABP1, NAP1L1, NCAM1, NCAN, NCEH1, NCKAP5, NCOA3, NEK6, NETO2, NEXMIF, NFASC, NFIA, NFIB, NFYB,
NIPBL, NPAS3, NPC1, NPTX1, NR2C2, NR3C1, NRCAM, NRP2, NRXN1, NSD3, NUCKS1, NUFIP2, NUMBL, NXPH1, NXPH2, OGFRL1, OLFM1, ONECUT1, OSBPL1A, OSBPL6, OTUD3, PAIP2B, PALM2AKAP2, PAN2, PAPLN,
PAPOLG, PAPPA, PAQR5, PBX1, PCGF3, PCM1, PDCD4, PDF, PDHB, PDS5B, PDZD2, PEAK1, PEX5, PGM2L1, PGRMC1, PHAF1, PHB2, PHF21A, PHF7, PHLPP1, PHLPP2, PITPNB, PLAGL2, PLCB4, PLCXD3,
PLEKHA7, PLEKHB1, PLXNA3, PLXNA4, PLXNC1, POLR3A, POU3F2, POU4F1, PPP1R15B, PPP1R3G, PPP2R2A, PPP2R2B, PPP2R5E, PPP3R1, PPP4R2, PRDM10, PRICKLE1, PRKD1, PSMD11, PSMF1, PTCH1, PTCHD3, PTPRD, PXK, QKI,
RAB10, RAB30, RAB5A, RAD23B, RAD51L3-RFFL, RAD54L2, RAG1, RALGPS1, RANBP9, RAPGEF2, RASA2, RASSF8, RBM24, RBM47, RBMS1, RCOR3, REV3L, RFFL, RGL1, RGS17, RGS7BP, RHOBTB1, RHPN2, RIMS1, RNF115,
RNF170, RNF44, RNFT1, RORA, RP11-343C2.12, RPH3AL, RRP15, RSPO3, RTL9, RTN4RL1, RUNX1, SAMD8, SAR1A, SCAF8, SCEL, SCN9A, SEC11A, SEC24A, SEMA6A, SEPT8, SERINC1, SERPINC1, SESN2, SETD9, SFT2D2,
SFXN1, SIM2, SIPA1L2, SIX1, SKIC3, SLAIN2, SLC14A1, SLC17A6, SLC1A1, SLC23A2, SLC29A2, SLC38A2, SLC5A3, SLIT3, SMARCE1, SMG7, SNAP25, SNAP91, SNRK, SOCS7, SOGA2, SON, SORBS2, SOX11, SOX5,
SOX6, SP4, SPAG9, SPATS2, SPOCK2, SPPL2A, SPRY4, SPRYD3, SRCAP, SREK1, STAG1, STAT5A, STAT5B, STK35, STX7, STXBP1, STXBP5, SUGT1, SUPT6H, SYNCRIP, SYNPO2, TAB2, TAF12, TANC2, TAPT1,
TCF21, TCF23, TCF4, TENT2, TENT5C, TET1, TET3, TFAP2A, THOC2, THSD7A, TIAL1, TIAM1, TLN2, TM9SF4, TMEM129, TMEM130, TMEM237, TMTC1, TNIK, TNPO1, TNPO3, TNR, TNS1, TNS3, TOM1L2,
TRAM2, TRAPPC8, TRIM36, TRIQK, TRMU, TTC28, TTPAL, TTYH2, TXLNG, UACA, UBA6, UBASH3B, UBE2V2, UBE2Z, ULK2, UNC5C, USP46, USP53, USP9X, VAMP4, VCAN, VPS13B, VWC2L, WAPL, WDFY3,
WDR26, WDR31, WDR43, WDR81, WIPF1, WNT5A, WWTR1, XIAP, XKR7, YAP1, YTHDC1, ZBTB16, ZBTB18, ZBTB20, ZBTB46, ZDHHC7, ZKSCAN1, ZNF207, ZNF436, ZNF516, ZNF592, ZNF609, ZNF629, ZNF638, ZNF641,
ZNF644, ZNF660, ZNF704, ZNF804B, ZNF805
